TCA cycle in Radiobacillus deserti TKL69

Genome GCF_007301515.1 (Bacilli); 10 of 16 orthologous groups present.

- GltA, Citrate synthase (COG0372; EC 2.3.3.16): FN924_RS01810 (WP_143891803.1, 363 aa), FN924_RS11960 (WP_143894780.1, 371 aa)
- Icd, Isocitrate dehydrogenase (COG0538; EC 1.1.1.42): FN924_RS11955 (WP_267129020.1, 430 aa)
- LeuB, Isocitrate dehydrogenase (COG0473; EC 1.1.1.42): FN924_RS07315 (WP_143893131.1, 364 aa)
- SucA, 2-oxoglutarate dehydrogenase complex, dehydrogenase (E1) component (COG0567; EC 1.2.4.2): FN924_RS05080 (WP_143892361.1, 949 aa)
- SucD, Succinyl-CoA synthetase, alpha subunit (COG0074; EC 6.2.1.5): FN924_RS08270 (WP_143893471.1, 300 aa)
- SucC, Succinyl-CoA synthetase, beta subunit (COG0045; EC 6.2.1.5): FN924_RS08265 (WP_143893469.1, 386 aa)
- SdhA, Succinate dehydrogenase, flavoprotein subunit (COG1053; EC 1.3.5.1): FN924_RS07090 (WP_143893048.1, 501 aa), FN924_RS11760 (WP_143894706.1, 587 aa)
- SdhB/FrdB, Succinate dehydrogenase, Fe-S protein subunit (COG0479; EC 1.3.5.1): FN924_RS11755 (WP_143894705.1, 257 aa)
- FumC, Fumarase hydratase, class II (COG0114; EC 4.2.1.2): FN924_RS05635 (WP_143892538.1, 461 aa)
- Mdh, Malate dehydrogenase (COG0039; EC 1.1.1.37): FN924_RS11950 (WP_143894776.1, 312 aa), FN924_RS14075 (WP_143897228.1, 316 aa)
Not found in this genome: AcnA (COG1048), AcnB (COG1049), IcdM (COG2838), TtdA (COG1951), FumA (COG1838), AllD (COG2055)
